Spermidine biosynthesis in Plesiocystis pacifica SIR-1

Class: Amine and polyamine biosynthesis. Proteins placed by automatic annotation (unreviewed entries).

Sub-pathway: spermidine from putrescine
Step 1 of 1: spermidine synthase (EC 2.5.1.16). Genes: speE (PPSIR1_22536, A6G2D0), speE (PPSIR1_06291, A6G6Y3), speE (PPSIR1_42211, A6GCZ8)
  S-adenosyl 3-(methylsulfanyl)propylamine + putrescine = S-methyl-5'-thioadenosine + spermidine + H(+) [RHEA:12721]
Step 1 of 1: spermidine synthase (EC 2.5.1.16); thermospermine synthase (EC 2.5.1.79). Genes: speE (PPSIR1_15820, A6GEP0)
  S-adenosyl 3-(methylsulfanyl)propylamine + putrescine = S-methyl-5'-thioadenosine + spermidine + H(+) [RHEA:12721]
  S-adenosyl 3-(methylsulfanyl)propylamine + spermidine = thermospermine + S-methyl-5'-thioadenosine + H(+) [RHEA:30515]
